L-leucine biosynthesis in Chlamydomonas incerta

Class: Amino-acid biosynthesis. Proteins placed by automatic annotation (unreviewed entries).

Sub-pathway: L-leucine from 3-methyl-2-oxobutanoate
Step 1 of 4: 2-isopropylmalate synthase (EC 2.3.3.13). Genes: HXX76_011140 (A0A835SZ01)
  3-methyl-2-oxobutanoate + acetyl-CoA + H2O = (2S)-2-isopropylmalate + CoA + H(+) [RHEA:21524]
Step 3 of 4: 3-isopropylmalate dehydrogenase (EC 1.1.1.85). Genes: HXX76_003772 (A0A835T8S8)
  (2R,3S)-3-isopropylmalate + NAD(+) = 4-methyl-2-oxopentanoate + CO2 + NADH [RHEA:32271]

Not placed at a step:
Other members. Genes: HXX76_015523 (A0A835SGU3)
